# Non-homologous end-joining - Propioniciclava sp. MC1595
KEGG pathway brt03450
Organism: Propioniciclava sp. MC1595 (Prokaryotes > Bacteria > Actinomycetota > Propioniciclava)
Derived from the reference map by orthology, which does not show that the pathway is active here.
Class: Genetic Information Processing > Replication and repair

## Genes
  J4N02_09475: Ku protein [K10979]
  ligD (J4N02_09430): non-homologous end-joining DNA ligase [K01971; EC 6.5.1.1]
